Organism: Homo sapiens

Components:
- AMY2A (Pancreatic alpha-amylase, UniProt P04746)
- AMY2B (Alpha-amylase 2B, UniProt P19961)
- ZNF843 (Zinc finger protein 843, UniProt Q8N446)

hu.MAP: huMAP3_00354.1
Evidence: machine learning method evidence used in automatic assertion (ECO:0008004)

Complex: Predicted complex AMY2A-AMY2B-ZNF843
Complex Portal accession: CPX-24901